Organism: Richelia sinica FACHB-800 FACHB 800, genome GCF_019056575.1 (Cyanobacteriota); 6 of 8 orthologous groups of one pathway present.

- UbiE, Ubiquinone/menaquinone biosynthesis C-methylase UbiE/MenG (COG2226): B6N60_RS00445 (WP_190604874.1, 254 aa), B6N60_RS00505 (WP_190604855.1, 224 aa), B6N60_RS01020 (WP_190608360.1, 270 aa), B6N60_RS01385 (WP_190606018.1, 352 aa), B6N60_RS01845 (WP_190600934.1, 280 aa), B6N60_RS03425 (WP_199317562.1, 146 aa), B6N60_RS04030 (WP_190603015.1, 443 aa), B6N60_RS04775 (WP_190607865.1, 203 aa), B6N60_RS07205 (WP_190601586.1, 294 aa), B6N60_RS07630 (WP_190608854.1, 306 aa), B6N60_RS07750 (WP_256443814.1, 229 aa), B6N60_RS08255 (WP_190606585.1, 297 aa), B6N60_RS10550 (WP_190608984.1, 322 aa), B6N60_RS13210 (WP_190607344.1, 207 aa), B6N60_RS14230 (WP_190601324.1, 229 aa), B6N60_RS15800 (WP_190605550.1, 279 aa), B6N60_RS18590 (WP_190603936.1, 258 aa), B6N60_RS20570 (WP_190605634.1, 211 aa), B6N60_RS21420 (WP_190608743.1, 222 aa)
- CypX, Cytochrome P450 (COG2124; EC 1.14.14.46): B6N60_RS01500 (WP_190606060.1, 452 aa), B6N60_RS03320 (WP_190601198.1, 412 aa), B6N60_RS13530 (WP_190604390.1, 452 aa), B6N60_RS16960 (WP_190602465.1, 467 aa), B6N60_RS20565 (WP_190605636.1, 453 aa), B6N60_RS23905 (WP_190605407.1, 460 aa)
  a C2-C8-saturated long-chain fatty acyl-[ACP] + 2 reduced [flavodoxin] + 3 O2 = 6-carboxyhexanoyl-[ACP] + a fatty aldehyde + 2 oxidized [flavodoxin] + 3 H2O + 3 H(+)
- BioF, 7-keto-8-aminopelargonate synthetase (COG0156; EC 2.3.1.47): B6N60_RS10240 (WP_190605829.1, 389 aa), B6N60_RS21545 (WP_190608630.1, 1082 aa)
  6-carboxyhexanoyl-[ACP] + L-alanine + H(+) = (8S)-8-amino-7-oxononanoate + holo-[ACP] + CO2
- BioD, Dethiobiotin synthetase (COG0132; EC 6.3.3.3): B6N60_RS14425 (WP_190601359.1, 229 aa)
  (7R,8S)-7,8-diammoniononanoate + CO2 + ATP = (4R,5S)-dethiobiotin + ADP + phosphate + 3 H(+)
- BioB, Biotin synthase (COG0502; EC 2.8.1.6): B6N60_RS04395 (WP_190604188.1, 335 aa)
  (4R,5S)-dethiobiotin + (sulfur carrier)-SH + 2 reduced [2Fe-2S]-[ferredoxin] + 2 S-adenosyl-L-methionine = (sulfur carrier)-H + biotin + 2 5'-deoxyadenosine + 2 L-methionine + 2 oxidized [2Fe-2S]-[ferredoxin]
- BirA2, Biotin-protein ligase (COG0340; EC 6.3.4.15): B6N60_RS05280 (WP_190602782.1, 270 aa)
  biotin + L-lysyl-[protein] + ATP = N(6)-biotinyl-L-lysyl-[protein] + AMP + diphosphate + H(+)
Not found in this genome: BioW (COG1424), BioA (COG0161)

Pathway or system: Biotin biosynthesis.
